MapMan bin: Protein biosynthesis > organelle machinery > translation elongation > elongation factor (EF-Ts)
Species: Sorghum bicolor
Database: MapMan bin assignment (PLAZA 5.0)
Identifier: 17.7.4.2
Parent bin: Protein biosynthesis > organelle machinery > translation elongation

Genes assigned to this bin (2):
- LOC8072259 (uncharacterized LOC8072259)
- LOC110433286 (elongation factor Ts, mitochondrial)
